MapMan bin: Carbohydrate metabolism > plastidial glycolysis > pyruvate kinase
Species: Citrus clementina
Database: MapMan bin assignment (PLAZA 5.0)
Identifier: 3.12.8
Parent bin: Carbohydrate metabolism > plastidial glycolysis

Genes assigned to this bin (5):
LOC18047993, LOC18032073, LOC18043314, LOC18033815, LOC18033338
